Pathway: Arginine biosynthesis - Christiangramia forsetii
KEGG pathway gfo00220
Organism: Christiangramia forsetii (Prokaryotes > Bacteria > Bacteroidota > Christiangramia)
Projected from a reference pathway through KEGG orthologs, so not all of it need apply to this organism.
Class: Metabolism > Amino acid metabolism

Arginine biosynthesis, glutamate => acetylcitrulline => arginine (module M00845, partly present):
1. L-Glutamate => N-Acetyl-L-glutamate. Reaction R00259. No gene is listed for this step.
2. N-Acetyl-L-glutamate => N-Acetyl-L-glutamate 5-phosphate. ATP + N-Acetyl-L-glutamate <=> ADP + N-Acetyl-L-glutamate 5-phosphate (R02649, EC 2.7.2.8). Catalysed by acetylglutamate kinase: argB (GFO_2101).
3. N-Acetyl-L-glutamate 5-phosphate => N-Acetyl-L-glutamate 5-semialdehyde. N-Acetyl-L-glutamate 5-semialdehyde + Orthophosphate + NADP+ <=> N-Acetyl-L-glutamate 5-phosphate + NADPH + H+ (R03443, EC 1.2.1.38). Catalysed by N-acetyl-gamma-glutamyl-phosphate reductase: argC (GFO_2106).
4. N-Acetyl-L-glutamate 5-semialdehyde => N-Acetylornithine. N-Acetylornithine + 2-Oxoglutarate <=> N-Acetyl-L-glutamate 5-semialdehyde + L-Glutamate (R02283, EC 2.6.1.11). Catalysed by acetylornithine/N-succinyldiaminopimelate aminotransferase: argD (GFO_0771), argD (GFO_2104).
5. N-Acetylornithine + Carbamoyl phosphate => N-Acetyl-L-citrulline. Reaction R07245. No gene is listed for this step.
6. N-Acetyl-L-citrulline => L-Citrulline. N-Acetyl-L-citrulline + H2O <=> Acetate + L-Citrulline (R09107, EC 3.5.1.16). Catalysed by acetylornithine deacetylase: argE (GFO_2100).
7. L-Citrulline + L-Aspartate => N-(L-Arginino)succinate. ATP + L-Citrulline + L-Aspartate <=> AMP + Diphosphate + N-(L-Arginino)succinate (R01954, EC 6.3.4.5). Catalysed by argininosuccinate synthase: argG (GFO_2107).
8. N-(L-Arginino)succinate => L-Arginine + Fumarate. N-(L-Arginino)succinate <=> Fumarate + L-Arginine (R01086, EC 4.3.2.1). Catalysed by argininosuccinate lyase: argH (GFO_2099).

Ornithine-ammonia cycle (module M00978, partly present):
1. Ammonia => L-Glutamine. ATP + L-Glutamate + Ammonia <=> ADP + Orthophosphate + L-Glutamine (R00253, EC 6.3.1.2). Catalysed by glutamine synthetase: glnA (GFO_0471).
2. L-Glutamine => Carbamoyl phosphate. 2 ATP + L-Glutamine + HCO3- + H2O <=> 2 ADP + Orthophosphate + L-Glutamate + Carbamoyl phosphate (R00575, EC 6.3.5.5). Catalysed by carbamoyl-phosphate synthase large subunit: carB (GFO_1074); carbamoyl-phosphate synthase small subunit: carA (GFO_2812).
3. Carbamoyl phosphate => L-Citrulline. Reaction R01398. No gene is listed for this step.
4. L-Citrulline => N-(L-Arginino)succinate. Reaction R01954 (argG), as in step 7 of module M00845.
5. N-(L-Arginino)succinate => L-Arginine. Reaction R01086 (argH), as in step 8 of module M00845.
6. L-Arginine => CO2 + Ammonia. Reaction R13308. No gene is listed for this step.

Further reactions:
* N-Acetylornithine => L-Ornithine. N-Acetylornithine + H2O <=> Acetate + L-Ornithine (R00669, EC 3.5.1.16). Catalysed by acetylornithine deacetylase: argE.
* L-Glutamate <=> Ammonia. L-Glutamate + NAD+ + H2O <=> 2-Oxoglutarate + Ammonia + NADH + H+ (R00243, EC 1.4.1.3). Catalysed by glutamate dehydrogenase (NAD(P)+): gdhA (GFO_0726).
* L-Glutamate <=> Ammonia. L-Glutamate + NADP+ + H2O <=> 2-Oxoglutarate + Ammonia + NADPH + H+ (R00248, EC 1.4.1.3, 1.4.1.4). Catalysed by glutamate dehydrogenase (NAD(P)+): gdhA; glutamate dehydrogenase (NADP+): gdhA (GFO_3186).
* L-Glutamine => Ammonia. L-Glutamine + H2O <=> L-Glutamate + Ammonia (R00256, EC 3.5.1.2, 6.3.5.5). Catalysed by glutaminase: glsA (GFO_2730); carbamoyl-phosphate synthase large subunit: carB; carbamoyl-phosphate synthase small subunit: carA.
* 2-Oxoglutarate => L-Glutamate. L-Aspartate + 2-Oxoglutarate <=> Oxaloacetate + L-Glutamate (R00355, EC 2.6.1.1). Catalysed by aspartate aminotransferase: aatA (GFO_0391), aspB (GFO_2931).

Compounds on the reference map, across all species:
CO2; Ammonia; L-Glutamate; 2-Oxoglutarate; L-Aspartate; L-Arginine; L-Glutamine; L-Ornithine; Urea; Fumarate; Carbamoyl phosphate; HCO3-; L-Citrulline; N-Acetylornithine; N-Acetyl-L-glutamate; Urea-1-carboxylate; N-Acetyl-L-glutamate 5-semialdehyde; N-(L-Arginino)succinate; N-Acetyl-L-glutamate 5-phosphate; N-Acetyl-L-citrulline; LysW-L-glutamate; LysW-L-glutamyl 5-phosphate; LysW-L-glutamate 5-semialdehyde; LysW-L-ornithine

Related pathways:
* Citrate cycle (TCA cycle); Pyrimidine metabolism; Alanine, aspartate and glutamate metabolism; Arginine and proline metabolism; D-Amino acid metabolism; Nitrogen metabolism
